TRNA-queuosine biosynthesis in Sphaerobacter thermophilus DSM 20745

Class: tRNA modification. Proteins placed by automatic annotation (unreviewed entries).

Member: preQ1 synthase (EC 1.7.1.13). Genes: queF (Sthe_0029, D1C5F2)
  7-aminomethyl-7-carbaguanine + 2 NADP(+) = 7-cyano-7-carbaguanine + 2 NADPH + 3 H(+) [RHEA:13409]
Member: tRNA-guanosine(34) preQ1 transglycosylase (EC 2.4.2.29). Genes: tgt (Sthe_1196, D1C314)
  7-aminomethyl-7-carbaguanine + guanosine(34) in tRNA = 7-aminomethyl-7-carbaguanosine(34) in tRNA + guanine [RHEA:24104]
Member: S-adenosylmethionine:tRNA ribosyltransferase-isomerase (EC 2.4.99.17). Genes: queA (Sthe_1320, D1C3D8)
  7-aminomethyl-7-carbaguanosine(34) in tRNA + S-adenosyl-L-methionine = epoxyqueuosine(34) in tRNA + adenine + L-methionine + 2 H(+) [RHEA:32155]
